Cellular respiration > oxidative phosphorylation > cytochrome c oxidase complex > assembly > COX18 component
Galdieria sulphuraria, MapMan bin assignment (Mercator4 X4, Ensembl Plants 39)

Identifier: 2.4.5.2.6
Parent bin: Cellular respiration > oxidative phosphorylation > cytochrome c oxidase complex > assembly

Genes assigned to this bin (2):
- Gasu_04560 (preprotein translocase, Oxa1 family)
- Gasu_26810 (preprotein translocase, Oxa1 family)
